Glutathione metabolism in Trichophyton soudanense CBS 452.61

Class: Sulfur metabolism. Proteins placed by automatic annotation (unreviewed entries).

Member: glutathione gamma-glutamate hydrolase (EC 3.4.19.13); gamma-glutamyltransferase (EC 2.3.2.2). Genes: H105_01941 (A0A022Y1V8)
  glutathione + H2O = L-cysteinylglycine + L-glutamate [RHEA:28807]
  an N-terminal (5-L-glutamyl)-[peptide] + an alpha-amino acid = 5-L-glutamyl amino acid + an N-terminal L-alpha-aminoacyl-[peptide] [RHEA:23904]
  an S-substituted glutathione + H2O = an S-substituted L-cysteinylglycine + L-glutamate [RHEA:59468]
